Organism: Zoysia japonica ssp. nagirizaki
Source: MapMan bin assignment (PLAZA 5.0)

Genes assigned to this bin (4):
Zjn_sc00002.1.g04930.1.sm.mk, Zjn_sc00003.1.g03510.1.sm.mk, Zjn_sc00028.1.g01600.1.am.mk, Zjn_sc00097.1.g01030.1.am.mk

MapMan bin: Phytohormone action > signalling peptides > CRP (cysteine-rich-peptide) category > EC1-peptide activity > EC1-precursor polypeptide
Identifier: 11.10.2.5.1
Parent bin: Phytohormone action > signalling peptides > CRP (cysteine-rich-peptide) category > EC1-peptide activity
